Protein modification > protein folding and quality control > N-glycan-independent machinery > BiP HSP70 chaperone
Ostreococcus lucimarinus, MapMan bin assignment (Mercator4 X4, Ensembl Plants 39)

Identifier: 18.13.2.1
Parent bin: Protein modification > protein folding and quality control > N-glycan-independent machinery

Genes assigned to this bin (1):
- Bip (Luminal binding protein precursor, probable)
